1-deoxy-D-xylulose 5-phosphate biosynthesis in Wenxinia marina DSM 24838

Class: Metabolic intermediate biosynthesis. Proteins placed by automatic annotation (unreviewed entries).

Sub-pathway: 1-deoxy-D-xylulose 5-phosphate from D-glyceraldehyde 3-phosphate and pyruvate
Step 1 of 1: 1-deoxy-D-xylulose-5-phosphate synthase (EC 2.2.1.7). Genes: dxs (Wenmar_00514, A0A0D0NSE2)
  D-glyceraldehyde 3-phosphate + pyruvate + H(+) = 1-deoxy-D-xylulose 5-phosphate + CO2 [RHEA:12605]
